(S)-allantoin degradation in Umbelopsis vinacea

Class: Nitrogen metabolism. Proteins placed by automatic annotation (unreviewed entries).

Sub-pathway: allantoate from (S)-allantoin
Step 1 of 1: allantoinase (EC 3.5.2.5). Genes: INT44_005213 (A0A8H7UQS3)
  (S)-allantoin + H2O = allantoate + H(+) [RHEA:17029]
